Pyridoxal 5'-phosphate salvage in Pseudofrankia asymbiotica

Class: Cofactor metabolism. Proteins placed by automatic annotation (unreviewed entries).

Sub-pathway: pyridoxal 5'-phosphate from pyridoxine 5'-phosphate
Step 1 of 1: pyridoxal 5'-phosphate synthase (EC 1.4.3.5). Genes: pdxH (BL253_24060, A0A1V2I6G5)
  pyridoxine 5'-phosphate + O2 = pyridoxal 5'-phosphate + H2O2 [RHEA:15149]
  pyridoxamine 5'-phosphate + O2 + H2O = pyridoxal 5'-phosphate + H2O2 + NH4(+) [RHEA:15817]
